L-valine biosynthesis in Streptococcus pseudoporcinus LQ 940-04

Class: Amino-acid biosynthesis. Proteins placed by automatic annotation (unreviewed entries).

Sub-pathway: L-valine from pyruvate
Step 4 of 4: branched-chain-amino-acid transaminase (EC 2.6.1.42). Genes: ilvE (STRPS_1928, G5KC51)
  L-leucine + 2-oxoglutarate = 4-methyl-2-oxopentanoate + L-glutamate [RHEA:18321]
  L-valine + 2-oxoglutarate = 3-methyl-2-oxobutanoate + L-glutamate [RHEA:24813]
  L-isoleucine + 2-oxoglutarate = (S)-3-methyl-2-oxopentanoate + L-glutamate [RHEA:24801]
